# Sulfur relay system - Alcaligenes ammonioxydans
KEGG pathway aamm04122
Organism: Alcaligenes ammonioxydans (Prokaryotes > Bacteria > Betaproteobacteria > Alcaligenes)
The steps and any description are KEGG's general ones. This genome's genes are matched to them by orthology.
Class: Genetic Information Processing > Folding, sorting and degradation

Ubiquitin and ubiquitin-like proteins (Ubls) are signalling messengers that control many cellular functions, such as cell proliferation, apoptosis, and DNA repair. It is suggested that Ub-protein modification evolved from prokaryotic sulfurtransfer systems. Molybdenum cofactor (Moco) and thiamin are sulfur-containing cofactors whose biosynthesis includes a key sulfur transfer step that uses unique sulfur carrier proteins, MoaD and ThiS. Ubiquitin, MoaD, and ThiS are all structurally related proteins whose C-termini are activated through adenylation by homologous E1-like enzymes. s2T biosynthesis may share similar chemistry with Moco and thiamin synthesis. In Saccharomyces cerevisiae, Urm1 and Uba4 function as part of a ubl protein conjugation system, though they have sequence homology to bacterial sulfur-transfer enzymes and the ability to function in sulfur transfer.

[Interactions and regulation (reference wiring, genes placed by orthology)]
* FE795_07115 [iscS] activates FE795_05320 [TST]/FE795_13385 [TST].
* FE795_07115 [iscS] activates FE795_10845 [tusA].
* moaD binds FE795_15170 [moeB].
* moaD activates FE795_03095 [MOCS2B].
* FE795_07115 [iscS] activates FE795_15170 [moeB].

[Genes]
* FE795_07115: IscS subfamily cysteine desulfurase [K04487; EC 2.8.1.7]
* FE795_05320: sulfurtransferase [K01011; EC 2.8.1.1, 2.8.1.2]
* FE795_13385: sulfurtransferase [K01011; EC 2.8.1.1, 2.8.1.2]
* FE795_10845: sulfurtransferase TusA family protein [K04085; EC 2.8.1.-]
* mnmA (FE795_11560): tRNA 2-thiouridine(34) synthase MnmA [K00566; EC 2.8.1.13]
* FE795_03095: molybdenum cofactor biosynthesis protein MoaE [K03635; EC 2.8.1.12]
* moaA (FE795_03075): GTP 3',8-cyclase MoaA [K03639; EC 4.1.99.22]
* moaD (FE795_03100): molybdopterin converting factor subunit 1 [K03636]
* FE795_15170: HesA/MoeB/ThiF family protein [K21029; EC 2.7.7.80]
* moaC (FE795_03105): cyclic pyranopterin monophosphate synthase MoaC [K03637; EC 4.6.1.17]
* mog (FE795_03435): molybdopterin adenylyltransferase [K03831; EC 2.7.7.75]
* moaB (FE795_03090): molybdenum cofactor biosynthesis protein B [K03638; EC 2.7.7.75]
* thiS (FE795_02400): sulfur carrier protein ThiS [K03154]
